Glycogen biosynthesis in Desulfofundulus thermobenzoicus

Class: Glycan biosynthesis. Proteins placed by automatic annotation (unreviewed entries).

Member: starch synthase (EC 2.4.1.21). Genes: glgA (GFC01_15900, A0A6N7IUB6)
  [(1->4)-alpha-D-glucosyl](n) + ADP-alpha-D-glucose = [(1->4)-alpha-D-glucosyl](n+1) + ADP + H(+) [RHEA:18189]
